A KEGG organism pathway
Organism: Caballeronia sp. SBC2 (Prokaryotes > Bacteria > Betaproteobacteria > Caballeronia)
Derived from the reference map by orthology, which does not show that the pathway is active here.

[Reaction sequence 1]
(1) D-Glucose 1-phosphate => ADP-glucose. ATP + D-Glucose 1-phosphate <=> Diphosphate + ADP-glucose (R00948, EC 2.7.7.27). Catalysed by glucose-1-phosphate adenylyltransferase: glgC (SBC2_65190).
(2) ADP-glucose => Amylose. ADP-glucose + Amylose <=> ADP + Amylose (R02421, EC 2.4.1.21). Catalysed by starch synthase: glgA_1 (SBC2_56510), glgA_2 (SBC2_65180).
(3) Amylose <=> Starch (R02110, EC 2.4.1.18). Catalysed by 1,4-alpha-glucan branching enzyme: glgB_2 (SBC2_56480).
(4) Starch => Maltodextrin. Starch + n H2O <=> (n+1) Maltodextrin (R11261, EC 3.2.1.68). Catalysed by isoamylase: glgX_2 (SBC2_56470), glgX_1 (SBC2_15390).
(5) Maltodextrin <=> 1-alpha-D-[(1->4)-alpha-D-Glucosyl](n-1)-alpha-D-glucopyranoside (R01824, EC 5.4.99.15). Catalysed by (1->4)-alpha-D-glucan 1-alpha-D-glucosylmutase: treY (SBC2_56440).
(6) 1-alpha-D-[(1->4)-alpha-D-Glucosyl](n-1)-alpha-D-glucopyranoside => alpha,alpha-Trehalose. 1-alpha-D-[(1->4)-alpha-D-Glucosyl](n-1)-alpha-D-glucopyranoside + H2O <=> alpha,alpha-Trehalose + Maltodextrin (R11256, EC 3.2.1.141). Catalysed by maltooligosyltrehalose trehalohydrolase: glgB_1 (SBC2_56460).

[Reaction sequence 2]
(1) Starch => D-Glucose 1-phosphate. Starch + Orthophosphate <=> Amylose + D-Glucose 1-phosphate (R02111, EC 2.4.1.1). Catalysed by glycogen phosphorylase: malP_1 (SBC2_67530), malP_2 (SBC2_80110); 4-alpha-glucanotransferase: malQ (SBC2_56450).
(2) D-Glucose 1-phosphate <=> D-Glucose 6-phosphate (R08639, EC 5.4.2.2). Catalysed by phosphomannomutase / phosphoglucomutase: algC (SBC2_27900).

[Further reactions]
D-Glucose 1-phosphate => UDP-glucose. UTP + D-Glucose 1-phosphate <=> Diphosphate + UDP-glucose (R00289, EC 2.7.7.9). Catalysed by UTP--glucose-1-phosphate uridylyltransferase: gtaB_1 (SBC2_24920), gtaB_2 (SBC2_28230), gtaB_3 (SBC2_28260).
D-Glucose 1-phosphate => CDP-glucose. CTP + D-Glucose 1-phosphate <=> Diphosphate + CDP-glucose (R00956, EC 2.7.7.33). Catalysed by glucose-1-phosphate cytidylyltransferase: rfbF (SBC2_28840).
D-Glucose => D-Glucose 6-phosphate. ATP + D-Glucose <=> ADP + D-Glucose 6-phosphate (R00299, EC 2.7.1.2). Catalysed by glucokinase: glk (SBC2_11180).
D-Glucose 6-phosphate <=> D-Fructose 6-phosphate (R00771, EC 5.3.1.9). Catalysed by glucose-6-phosphate isomerase: pgi (SBC2_18450).
UDP-glucose + D-Glucose 6-phosphate => alpha,alpha'-Trehalose 6-phosphate. UDP-glucose + alpha-D-Glucose 6-phosphate <=> UDP + alpha,alpha'-Trehalose 6-phosphate (R02737, EC 2.4.1.15). Catalysed by trehalose 6-phosphate synthase: otsA_3 (SBC2_25610), otsA_1 (SBC2_11410), otsA_2 (SBC2_18760).
alpha,alpha'-Trehalose 6-phosphate => alpha,alpha-Trehalose. alpha,alpha'-Trehalose 6-phosphate + H2O <=> alpha,alpha-Trehalose + Orthophosphate (R02778, EC 3.1.3.12). Catalysed by trehalose 6-phosphate phosphatase: otsB (SBC2_25620).
alpha-Maltose 1-phosphate => Amylose. alpha-Maltose 1-phosphate + Amylose(n) <=> Orthophosphate + Amylose(n+2) (R09994, EC 2.4.99.16). Catalysed by starch synthase (maltosyl-transferring): glgE (SBC2_56500).
Cellobiose => D-Glucose. Cellobiose + H2O <=> 2 D-Glucose (R00306, EC 3.2.1.21). Catalysed by beta-glucosidase: bglA (SBC2_69840), SBC2_19590.
Cellulose => Cellodextrin. Cellulose + H2O <=> Cellulose + Cellodextrin (R11307, EC 3.2.1.4). Catalysed by endoglucanase: celA1 (SBC2_43010).
Cellodextrin => Cellobiose + D-Glucose. Cellodextrin + (n-2) H2O <=> (n-2) D-Glucose + Cellobiose (R02887, EC 3.2.1.21). Catalysed by beta-glucosidase: bglA, SBC2_19590.
Cellodextrin <=> Cellobiose (R11308, EC 3.2.1.4). Catalysed by endoglucanase: celA1.
Starch <=> Dextrin + Maltose (R02112, EC 3.2.1.1). Catalysed by maltose alpha-D-glucosyltransferase / alpha-amylase: SBC2_56490, treS (SBC2_79180).
Maltose => D-Glucose. Maltose + H2O <=> 2 D-Glucose (R00028, EC 3.2.1.20). Catalysed by alpha-glucosidase: malL (SBC2_79190).
Maltose <=> alpha,alpha-Trehalose (R01557, EC 5.4.99.16). Catalysed by maltose alpha-D-glucosyltransferase / alpha-amylase: SBC2_56490, treS.
Maltose => D-Glucose + Amylose. Amylose + n D-Glucose <=> n Maltose (R05196, EC 2.4.1.25). Catalysed by 4-alpha-glucanotransferase: malQ.
Maltodextrin => Maltose. Maltodextrin + H2O <=> Maltose (R11262, EC 3.2.1.1). Catalysed by maltose alpha-D-glucosyltransferase / alpha-amylase: SBC2_56490, treS.
Sucrose => D-Glucose + D-Fructose. Sucrose + H2O <=> D-Fructose + D-Glucose (R00801, EC 3.2.1.20). Catalysed by alpha-glucosidase: malL.
D-Fructose => D-Fructose 6-phosphate. ATP + D-Fructose <=> ADP + D-Fructose 6-phosphate (R00760, EC 2.7.1.4). Catalysed by fructokinase: scrK (SBC2_01530).
UDP-glucose => Cellulose. UDP-glucose + Cellulose <=> UDP + Cellulose (R02889, EC 2.4.1.12). Catalysed by cellulose synthase (UDP-forming): bcsA (SBC2_19770).
beta-D-Glucoside => D-Glucose. beta-D-Glucoside + H2O <=> D-Glucose + ROH (R03527, EC 3.2.1.21). Catalysed by beta-glucosidase: bglA, SBC2_19590.

[Compounds on the reference map, across all species]
UDP-glucose; D-Glucose; D-Fructose 6-phosphate; Sucrose; D-Glucose 6-phosphate; D-Fructose; D-Glucose 1-phosphate; Cellobiose; Maltose; Isomaltose; Starch; Dextran; GDP-glucose; ADP-glucose; CDP-glucose; beta-D-Glucose 1-phosphate; alpha,alpha'-Trehalose 6-phosphate; Amylose; Dextrin; Cellulose; beta-D-Glucoside; 1,3-beta-D-Glucan; Cyclomaltodextrin; alpha,alpha-Trehalose; alpha-D-Glucose 1,6-bisphosphate; Levanbiose; Cellodextrin; Maltodextrin; Sucrose 6'-phosphate; Maltose 6'-phosphate; (2,1-beta-D-Fructosyl)n; 6-Phospho-beta-D-glucosyl-(1,4)-D-glucose; 3-Ketosucrose; Levan; 1-alpha-D-[(1->4)-alpha-D-Glucosyl](n-1)-alpha-D-glucopyranoside; Sucrose 6-phosphate; alpha-Maltose 1-phosphate

This pathway is Starch and sucrose metabolism - Caballeronia sp. SBC2.
KEGG pathway caba00500
Class: Metabolism > Carbohydrate metabolism

[Modules complete in this genome]
Trehalose biosynthesis, D-glucose-1P => trehalose (M00565)
Glycogen biosynthesis, glucose-1P => glycogen/starch (M00854)

[Related pathways]
Glycolysis / Gluconeogenesis; Amino sugar and nucleotide sugar metabolism
